Organism: Aidingimonas halophila. Proteins placed by automatic annotation (unreviewed entries).

Member: 3-deoxy-8-phosphooctulonate synthase (EC 2.5.1.55). Genes: kdsA (SAMN05443545_102381, A0A1H2VCJ9)
  D-arabinose 5-phosphate + phosphoenolpyruvate + H2O = 3-deoxy-alpha-D-manno-2-octulosonate-8-phosphate + phosphate [RHEA:14053]
Member: Kdo2-lipid IVA acyltransferase (EC 2.3.1.241). Genes: lpxL (SAMN05443545_101450, A0A1H2S1J5)
  an alpha-Kdo-(2->4)-alpha-Kdo-(2->6)-lipid IVA + a fatty acyl-[ACP] = an alpha-Kdo-(2->4)-alpha-Kdo-(2->6)-(acyl)-lipid IVA + holo-[ACP] [RHEA:69396]

Pathway: lipopolysaccharide biosynthesis (bacterial outer membrane biogenesis) in Aidingimonas halophila.
